Pyruvate metabolism in Brucella canis (strain ATCC 23365 / NCTC 10854)
Subsystem of Path2Models BMID000000140797, a genome-scale metabolic model of Brucella canis (strain ATCC 23365 / NCTC 10854). It holds 46 reactions and 79 genes.
The model assigns no subsystems; reactions are grouped by the KEGG pathway of their KEGG reaction, so a group may be only a fragment of its pathway. Arrows are two-way because the pipeline did not curate directions.

1. Acetyl-CoA:acetyl-CoA C-acetyltransferase (MNXR341_i), EC 2.3.1.16, 2.3.1.9
   CoA + acetoacetyl-CoA(4-) <-> 2 acetyl-CoA(4-)  (intracellular)
   Genes: BCAN_RS08185 or BCAN_RS12190 or BCAN_RS13780

2. acetyl-CoA:enzyme N6-(dihydrolipoyl)lysine S-acetyltransferase (MNXR15075_i), EC 2.3.1.12
   dihydrolipoylprotein + acetyl-CoA(4-) <-> CoA + [Dihydrolipoyllysine-residue acetyltransferase] S-acetyldihydrolipoyllysine  (intracellular)
   Genes: BCAN_RS05250 or BCAN_RS10285 or BCAN_RS15140 or lpdA or BCAN_RS05255 or pdhA or lpdA or lpdA

3. R03270 (MNXR59470_i), EC 1.2.4.1
   H(+) + [Dihydrolipoyllysine-residue acetyltransferase] S-acetyldihydrolipoyllysine + Thiamine diphosphate <-> 2-Hydroxyethyl-ThPP + Enzyme N6-(lipoyl)lysine  (intracellular)
   Genes: BCAN_RS05255 or pdhA or lpdA or BCAN_RS05250 or lpdA or BCAN_RS10285 or lpdA or BCAN_RS15140

4. pyruvate:thiamin diphosphate acetaldehydetransferase (decarboxylating) (MNXR59103_i), EC 1.2.4.1, 2.2.1.6, 4.1.1.1
   H(+) + H(+) + pyruvate + Thiamine diphosphate <-> CO(2) + 2-Hydroxyethyl-ThPP  (intracellular)
   Genes: BCAN_RS05255 or pdhA or ilvN or BCAN_RS06435 or BCAN_RS14495 or lpdA or BCAN_RS05250 or lpdA or BCAN_RS10285 or lpdA or BCAN_RS15140 or MetaCyc_GJ7I_1135_MONOMER

5. ATP:oxaloacetate carboxy-lyase (transphosphorylating;phosphoenolpyruvate-forming) (MNXR4383_i), EC 4.1.1.49
   CO(2) + ADP + phosphoenolpyruvate <-> ATP + oxaloacetate  (intracellular)
   Genes: BCAN_RS09660 or MetaCyc_GJ7I_2115_MONOMER

6. (S)-malate:NAD+ oxidoreductase (MNXR3464_i), EC 1.1.1.299, 1.1.1.37, 1.1.1.38
   H(+) + NADH(2-) + oxaloacetate <-> NAD(+) + (S)-malate  (intracellular)
   Genes: mdh

7. (S)-malate hydro-lyase (fumarate-forming) (MNXR2338_i), EC 4.2.1.2
   H2O + fumarate(2-) <-> (S)-malate  (intracellular)
   Genes: BCAN_RS04455 or fumC or MetaCyc_GJ7I_2397_MONOMER

8. (S)-Malate:NADP+ oxidoreductase(oxaloacetate-decarboxylating) (MNXR3471_i), EC 1.1.1.38, 1.1.1.39, 1.1.1.40, 4.1.1.3
   CO(2) + pyruvate + NADPH <-> NADP(+) + (S)-malate  (intracellular)
   Genes: BCAN_RS04725 or MetaCyc_GJ7I_2446_MONOMER or MetaCyc_GJ7I_1020_MONOMER or MetaCyc_GJ7I_1952_MONOMER

9. acetyl-CoA:glyoxylate C-acetyltransferase (thioester-hydrolysing, carboxymethyl-forming) (MNXR3388_i), EC 2.3.3.9, 4.1.3.2
   H2O + acetyl-CoA(4-) + glyoxylate <-> H(+) + CoA + (S)-malate  (intracellular)
   Genes: BCAN_RS07660 or MetaCyc_GJ7I_1673_MONOMER

10. (S)-malate:NAD+ oxidoreductase (decarboxylating) (MNXR3470_i), EC 1.1.1.38, 1.1.1.39, 1.1.1.40, 4.1.1.3
   NAD(+) + (S)-malate <-> NADH(2-) + CO(2) + pyruvate  (intracellular)
   Genes: BCAN_RS04725 or MetaCyc_GJ7I_2446_MONOMER or MetaCyc_GJ7I_1020_MONOMER or MetaCyc_GJ7I_1952_MONOMER

11. pyruvate:ferredoxin 2-oxidoreductase (CoA-acetylating) (MNXR56605_i), EC 1.2.7.-, 1.2.7.1
   H(+) + CO(2) + reduced ferredoxin + acetyl-CoA(4-) <-> CoA + oxidized ferredoxin + pyruvate  (intracellular)
   Genes: lpdA or BCAN_RS05250 or BCAN_RS05255 or pdhA or lpdA or BCAN_RS10285 or lpdA or BCAN_RS15140

12. ATP:pyruvate 2-O-phosphotransferase (MNXR4545_i), EC 2.7.1.40
   pyruvate + ATP <-> H(+) + ADP + phosphoenolpyruvate  (intracellular)
   Genes: pyk or ndk or MetaCyc_GJ7I_1768_MONOMER

13. ATP:pyruvate,phosphate phosphotransferase (MNXR4389_i), EC 2.7.9.1
   pyruvate + ATP + phosphate <-> H(+) + diphosphate(3-) + AMP + phosphoenolpyruvate  (intracellular)
   Genes: ppdK or MetaCyc_GJ7I_503_MONOMER

14. NTP:pyruvate O2-phosphotransferase (MNXR15015_i), EC 2.7.1.40
   pyruvate + ribonucleoside triphosphate <-> ribonucleoside diphosphate + phosphoenolpyruvate  (intracellular)
   Genes: pyk

15. phosphate:oxaloacetate carboxy-lyase (adding phosphate;phosphoenolpyruvate-forming) (MNXR4381_i), EC 4.1.1.31
   H(+) + oxaloacetate + phosphate <-> CO(2) + H2O + phosphoenolpyruvate  (intracellular)
   Genes: BCAN_RS09660

16. GTP:oxaloacetate carboxy-lyase (adding GTP;phosphoenolpyruvate-forming) (MNXR55831_i), EC 4.1.1.32
   H(+) + oxaloacetate + GTP <-> CO(2) + GDP(2-) + phosphoenolpyruvate  (intracellular)
   Genes: BCAN_RS09660 or MetaCyc_GJ7I_2115_MONOMER

17. ITP:oxaloacetate carboxy-lyase (adding ITP; phosphoenolpyruvate-forming) (MNXR57656_i), EC 4.1.1.32, 4.1.1.49
   H(+) + CO(2) + phosphoenolpyruvate + IDP <-> ITP(3-) + oxaloacetate  (intracellular)
   Genes: BCAN_RS09660

18. Pyruvate:carbon-dioxide ligase (ADP-forming) (MNXR4112_i), EC 6.4.1.1
   pyruvate + ATP + bicarbonate <-> H(+) + oxaloacetate + ADP + phosphate  (intracellular)
   Genes: pyc or MetaCyc_GJ7I_1800_MONOMER

19. (S)-Lactate:oxaloacetate oxidoreductase (MNXR6946_i), EC 1.1.99.7
   pyruvate + (S)-malate <-> (S)-lactate + oxaloacetate  (intracellular)
   Genes: BCAN_RS14365

20. (S)-Lactate:ferricytochrome-c 2-oxidoreductase (MNXR3190_i), EC 1.1.2.3
   2 H(+) + pyruvate + 2 ferrocytochrome c <-> (S)-lactate + 2 ferricytochrome c  (intracellular)
   Genes: BCAN_RS14365

21. (R)-Lactate:ferricytochrome-c 2-oxidoreductase (MNXR1397_i), EC 1.1.2.4
   2 H(+) + pyruvate + 2 ferrocytochrome c <-> 2 ferricytochrome c + (R)-lactate  (intracellular)
   Genes: BCAN_RS06530

22. (R)-S-Lactoylglutathione hydrolase (MNXR2772_i), EC 3.1.2.6
   H(+) + (R)-lactate + glutathione <-> (R)-S-lactoylglutathionate(1-) + H2O  (intracellular)
   Genes: gloB or MetaCyc_GJ7I_1961_MONOMER

23. (R)-S-Lactoylglutathione methylglyoxal-lyase (isomerizing) (MNXR3231_i), EC 4.4.1.5
   methylglyoxal + glutathione <-> (R)-S-lactoylglutathionate(1-)  (intracellular)
   Genes: BCAN_RS00270 or gloA

24. (R)-Lactate:NAD+ oxidoreductase (MNXR3212_i), EC 1.1.1.28
   H(+) + NADH(2-) + pyruvate <-> (R)-lactate + NAD(+)  (intracellular)
   Genes: MetaCyc_GJ7I_2385_MONOMER

25. Acetaldehyde:NAD+ oxidoreductase (MNXR657_i), EC 1.17.1.4, 1.2.1.18, 1.2.1.19, 1.2.1.21, 1.2.1.22, 1.2.1.24, 1.2.1.28, 1.2.1.3, 1.2.1.31, 1.2.1.32, 1.2.1.36, 1.2.1.39, 1.2.1.41, 1.2.1.46, 1.2.1.47, 1.2.1.48, 1.2.1.5, 1.2.1.69, 1.2.1.8, 1.5.1.12
   H2O + acetaldehyde + NAD(+) <-> 2 H(+) + NADH(2-) + acetate  (intracellular)
   Genes: adh or BCAN_RS00985 or BCAN_RS13225 or amaB or BCAN_RS14820 or MetaCyc_GJ7I_2875_MONOMER or MetaCyc_GJ7I_3120_MONOMER or MetaCyc_GJ7I_3227_MONOMER or MetaCyc_GJ7I_3292_MONOMER or MetaCyc_GJ7I_3378_MONOMER or MetaCyc_GJ7I_3396_MONOMER or MetaCyc_GJ7I_211_MONOMER or MetaCyc_GJ7I_2072_MONOMER

26. ATP:acetate phosphotransferase (MNXR390_i), EC 2.7.2.1, 2.7.2.15
   acetyl phosphate(2-) + ADP <-> acetate + ATP  (intracellular)
   Genes: BCAN_RS11880 or MetaCyc_GJ7I_2592_MONOMER

27. Acetyl-CoA hydrolase (MNXR429_i), EC 3.1.2.1
   H2O + acetyl-CoA(4-) <-> H(+) + CoA + acetate  (intracellular)
   Genes: scpC or MetaCyc_GJ7I_1061_MONOMER

28. ATP:acetate adenylyltransferase (MNXR56306_i), EC 6.2.1.1
   H(+) + acetate + ATP <-> diphosphate(3-) + acetyl AMP  (intracellular)
   Genes: acs or BCAN_RS12200

29. acetyl adenylate:CoA acetyltransferase (MNXR56276_i), EC 6.2.1.1
   H(+) + AMP + acetyl-CoA(4-) <-> CoA + acetyl AMP  (intracellular)
   Genes: acs or BCAN_RS12200

30. diphosphate:acetate phosphotransferase (MNXR8294_i), EC 2.7.2.12
   acetyl phosphate(2-) + phosphate <-> diphosphate(3-) + acetate  (intracellular)
   Genes: BCAN_RS11880

31. Acetaldehyde:NADP+ oxidoreductase (MNXR658_i), EC 1.2.1.3, 1.2.1.4, 1.2.1.5
   H2O + NADP(+) + acetaldehyde <-> 2 H(+) + acetate + NADPH  (intracellular)
   Genes: adh or BCAN_RS00985 or BCAN_RS13225 or amaB or BCAN_RS14820

32. Acetate:CoA ligase (ADP-forming) (MNXR9724_i), EC 6.2.1.13
   CoA + acetate + ATP <-> acetyl-CoA(4-) + ADP + phosphate  (intracellular)
   Genes: acs or BCAN_RS12200 or MetaCyc_GJ7I_1828_MONOMER

33. acetyl-CoA:3-methyl-2-oxobutanoate C-acetyltransferase (thioester-hydrolysing, carboxymethyl-forming) (MNXR3135_i), EC 2.3.3.13, 4.1.3.12
   H2O + acetyl-CoA(4-) + 3-methyl-2-oxobutanoate <-> H(+) + CoA + (2S)-2-isopropylmalate(2-)  (intracellular)
   Genes: cimA or leuA or MetaCyc_GJ7I_1584_MONOMER

34. Acetyl-CoA:carbon-dioxide ligase (ADP-forming) (MNXR358_i), EC 6.4.1.2
   H(+) + malonyl-CoA(5-) + ADP + phosphate <-> acetyl-CoA(4-) + ATP + bicarbonate  (intracellular)
   Genes: accC or accB or BCAN_RS09375 or accD

35. Acetyl-CoA:formate C-acetyltransferase (MNXR4175_i), EC 1.97.1.4, 2.3.1.54
   CoA + pyruvate <-> acetyl-CoA(4-) + formate  (intracellular)
   Genes: lpdA or BCAN_RS05250 or BCAN_RS05255 or pdhA or lpdA or BCAN_RS10285 or lpdA or BCAN_RS15140

36. acetyl-CoA:phosphate acetyltransferase (MNXR4502_i), EC 2.3.1.8
   CoA + acetyl phosphate(2-) <-> acetyl-CoA(4-) + phosphate  (intracellular)
   Genes: MetaCyc_GJ7I_1020_MONOMER

37. acetaldehyde:NAD+ oxidoreductase (CoA-acetylating) (MNXR353_i), EC 1.2.1.10
   H(+) + NADH(2-) + acetyl-CoA(4-) <-> CoA + acetaldehyde + NAD(+)  (intracellular)
   Genes: MetaCyc_GJ7I_2875_MONOMER or MetaCyc_GJ7I_3120_MONOMER or MetaCyc_GJ7I_3227_MONOMER or MetaCyc_GJ7I_3292_MONOMER or MetaCyc_GJ7I_3378_MONOMER or MetaCyc_GJ7I_3396_MONOMER or MetaCyc_GJ7I_211_MONOMER or MetaCyc_GJ7I_2072_MONOMER

38. enzyme N6-(dihydrolipoyl)lysine:NAD+ oxidoreductase (MNXR60456_i), EC 1.8.1.4
   H(+) + NADH(2-) + Enzyme N6-(lipoyl)lysine <-> dihydrolipoylprotein + NAD(+)  (intracellular)
   Genes: lpdA or lpdA or lpdA or odhB or BCAN_RS08885 or BCAN_RS10280 or BCAN_RS12530 or BCAN_RS12535 or BCAN_RS12540 or BCAN_RS15150 or BCAN_RS05250 or BCAN_RS05255 or pdhA or BCAN_RS10285 or BCAN_RS15140

39. (R)-Lactaldehyde:NAD+ oxidoreductase (MNXR646_i), EC 1.1.1.21, 1.1.1.78, 1.1.1.79
   H(+) + NADH(2-) + methylglyoxal <-> NAD(+) + (R)-lactaldehyde  (intracellular)
   Genes: BCAN_RS00035

40. (S)-Lactate:NAD+ oxidoreductase (MNXR3215_i), EC 1.1.1.27
   H(+) + NADH(2-) + pyruvate <-> (S)-lactate + NAD(+)  (intracellular)
   Genes: BCAN_RS14365 or MetaCyc_GJ7I_3132_MONOMER

41. (S)-lactaldehyde:NAD+ oxidoreductase (MNXR3204_i), EC 1.2.1.-, 1.2.1.21, 1.2.1.22
   H2O + (S)-lactaldehyde + NAD(+) <-> 2 H(+) + NADH(2-) + (S)-lactate  (intracellular)

42. diphosphate:oxaloacetate carboxy-lyase (transphosphorylating;phosphoenolpyruvate-forming) (MNXR6073_i), EC 4.1.1.38
   CO(2) + phosphoenolpyruvate + phosphate <-> diphosphate(3-) + oxaloacetate  (intracellular)
   Genes: MetaCyc_GJ7I_2115_MONOMER

43. oxaloacetate carboxy-lyase (pyruvate-forming) (MNXR3932_i), EC 1.1.1.38, 1.1.1.40, 4.1.1.-, 4.1.1.3
   H(+) + oxaloacetate <-> CO(2) + pyruvate  (intracellular)
   Genes: pyc

44. ATP:pyruvate,water phosphotransferase (MNXR4414_i), EC 2.7.9.2
   H2O + pyruvate + ATP <-> 2 H(+) + AMP + phosphoenolpyruvate + phosphate  (intracellular)
   Genes: pyk

45. (S)-malate:NADP+ oxidoreductase (MNXR3468_i), EC 1.1.1.299, 1.1.1.82
   H(+) + oxaloacetate + NADPH <-> NADP(+) + (S)-malate  (intracellular)
   Genes: mdh or MetaCyc_GJ7I_2446_MONOMER or MetaCyc_GJ7I_1952_MONOMER

46. Succinate:ubiquinone oxidoreductase (MNXR35686_i), EC 1.3.5.1
   succinate(2-) + Ubiquinone <-> Ubiquinol + fumarate(2-)  (intracellular)
   Genes: BCAN_RS08775 or sdhA or sdhD or sdhC